Organism: Arthrobacter woluwensis. Proteins placed by automatic annotation (unreviewed entries).

Sub-pathway: 1-deoxy-D-xylulose 5-phosphate from D-glyceraldehyde 3-phosphate and pyruvate
Step 1 of 1: 1-deoxy-D-xylulose-5-phosphate synthase (EC 2.2.1.7). Genes: dxs (SAMN04489745_2025, A0A1H4PMY6)
  D-glyceraldehyde 3-phosphate + pyruvate + H(+) = 1-deoxy-D-xylulose 5-phosphate + CO2 [RHEA:12605]

Pathway: 1-deoxy-D-xylulose 5-phosphate biosynthesis (metabolic intermediate biosynthesis) in Arthrobacter woluwensis.
